Nicotinate and nicotinamide metabolism - Lacrimispora xylanolytica
KEGG pathway lxa00760
Organism: Lacrimispora xylanolytica (Prokaryotes > Bacteria > Clostridia > Lacrimispora)
Derived from the reference map by orthology, which does not show that the pathway is active here.
Class: Metabolism > Metabolism of cofactors and vitamins

[Reactions]
* Nicotinate D-ribonucleotide <=> Deamino-NAD+. ATP + Nicotinate D-ribonucleotide <=> Diphosphate + Deamino-NAD+ (R03005, EC 2.7.7.18). Catalysed by nicotinate-nucleotide adenylyltransferase: nadD (OW255_11005).
* Deamino-NAD+ => NAD+. ATP + Deamino-NAD+ + L-Glutamine + H2O <=> AMP + Diphosphate + NAD+ + L-Glutamate (R00257, EC 6.3.5.1). Catalysed by NAD+ synthase (glutamine-hydrolysing): OW255_08535.
* Nicotinate D-ribonucleotide <=> Nicotinate. Nicotinate D-ribonucleotide + Diphosphate + ADP + Orthophosphate <=> Nicotinate + 5-Phospho-alpha-D-ribose 1-diphosphate + ATP + H2O + H+ (R01724, EC 6.3.4.21). Catalysed by nicotinate phosphoribosyltransferase: OW255_06290.
* Nicotinate D-ribonucleoside <=> Nicotinate. Nicotinate D-ribonucleoside + Orthophosphate <=> Nicotinate + alpha-D-Ribose 1-phosphate + H+ (R02295, EC 2.4.2.1). Catalysed by purine-nucleoside phosphorylase: OW255_17410.
* Deamino-NAD+ => Nicotinate D-ribonucleotide. Deamino-NAD+ + H2O <=> AMP + Nicotinate D-ribonucleotide (R03004, EC 3.6.1.22). Catalysed by NAD+ diphosphatase: nudC (OW255_00120).
* NAD+ => Nicotinamide D-ribonucleotide. NAD+ + H2O <=> AMP + Nicotinamide D-ribonucleotide (R00103, EC 3.6.1.22). Catalysed by NAD+ diphosphatase: nudC.
* Nicotinamide D-ribonucleotide <=> NAD+. ATP + Nicotinamide D-ribonucleotide <=> Diphosphate + NAD+ (R00137, EC 2.7.7.18). Catalysed by nicotinate-nucleotide adenylyltransferase: nadD.
* NAD+ => Nicotinamide. NAD+ + Histone N6-acetyl-L-lysine + H2O <=> Nicotinamide + Histone-L-lysine + O-Acetyl-ADP-ribose + H+ (R10633, EC 2.3.1.286). Catalysed by NAD-dependent protein deacetylase/lipoamidase: OW255_19815.
* NAD+ => Nicotinamide. NAD+ + Protein N6-acetyl-L-lysine + H2O <=> Nicotinamide + Protein lysine + O-Acetyl-ADP-ribose + H+ (R10634, EC 2.3.1.286). Catalysed by NAD-dependent protein deacetylase/lipoamidase: OW255_19815.
* Nicotinamide-beta-riboside <=> Nicotinamide. Nicotinamide-beta-riboside + Orthophosphate <=> Nicotinamide + alpha-D-Ribose 1-phosphate (R02294, EC 2.4.2.1). Catalysed by purine-nucleoside phosphorylase: OW255_17410.
